23S rRNA modification in Syntrophomonas wolfei sub wolfei Goettingen G311

Genome GCF_000014725.1 (Clostridia); 7 of 12 orthologous groups present.

- RlmH, 23S rRNA pseudoU1915 N3-methylase RlmH (COG1576; EC 2.1.1.177): SWOL_RS12775 (WP_011641838.1, 159 aa)
  pseudouridine(1915) in 23S rRNA + S-adenosyl-L-methionine = N(3)-methylpseudouridine(1915) in 23S rRNA + S-adenosyl-L-homocysteine + H(+)
- RlmL, 23S rRNA G2445 N2-methylase RlmL (COG0116; EC 2.1.1.173): SWOL_RS00175 (WP_011639498.1, 400 aa)
  guanosine(2445) in 23S rRNA + S-adenosyl-L-methionine = N(2)-methylguanosine(2445) in 23S rRNA + S-adenosyl-L-homocysteine + H(+)
- RlmN, 23S rRNA A2503 and tRNA A37 adenine C2-methylase RlmN (COG0820; EC 2.1.1.192): SWOL_RS06305 (WP_011640639.1, 357 aa)
  (1) adenosine(2503) in 23S rRNA + 2 reduced [2Fe-2S]-[ferredoxin] + 2 S-adenosyl-L-methionine = 2-methyladenosine(2503) in 23S rRNA + 5'-deoxyadenosine + L-methionine + 2 oxidized [2Fe-2S]-[ferredoxin] + S-adenosyl-L-homocysteine. (2) adenosine(37) in tRNA + 2 reduced [2Fe-2S]-[ferredoxin] + 2 S-adenosyl-L-methionine = 2-methyladenosine(37) in tRNA + 5'-deoxyadenosine + L-methionine + 2 oxidized [2Fe-2S]-[ferredoxin] + S-adenosyl-L-homocysteine
- RlhA, 23S rRNA C2501 and tRNA U34 5'-hydroxylation protein RlhA/YrrN/YrrO (COG0826): SWOL_RS02405 (WP_011639917.1, 411 aa), SWOL_RS04860 (WP_011640377.1, 643 aa), SWOL_RS05640 (WP_011640521.1, 836 aa)
- RluA, 23S rRNA- or tRNA-specific pseudouridine synthase RluA (COG0564; EC 5.4.99.28;EC 5.4.99.29): SWOL_RS06610 (WP_011640697.1, 305 aa)
  uridine(32) in tRNA = pseudouridine(32) in tRNA; uridine(746) in 23S rRNA = pseudouridine(746) in 23S rRNA
- MrnC, 23S rRNA maturation mini-RNase III (COG1939; EC 3.1.26.-): SWOL_RS12215 (WP_011641729.1, 129 aa)
- YhaM, 23S rRNA maturation 3'-5' exoribonuclease YhaM (COG3481): SWOL_RS12460 (WP_011641777.1, 321 aa)
Not found in this genome: RlmE (COG0293), RlmF (COG3129), RlmJ (COG2961), RlmK (COG1092), RlmM (COG2933)
